Pathway: Acarbose and validamycin biosynthesis - Alkalicoccobacillus gibsonii
KEGG pathway bgi00525
Organism: Alkalicoccobacillus gibsonii (Prokaryotes > Bacteria > Bacilli > Alkalicoccobacillus)
The steps and any description are KEGG's general ones. This genome's genes are matched to them by orthology.
Class: Metabolism > Biosynthesis of other secondary metabolites

[Reactions]
D-Glucose 1-phosphate => dTDP-glucose. dTTP + D-Glucose 1-phosphate <=> Diphosphate + dTDP-glucose (R02328, EC 2.7.7.24). Catalysed by glucose-1-phosphate thymidylyltransferase: BGM20_13180.
dTDP-glucose => dTDP-4-oxo-6-deoxy-D-glucose. dTDP-glucose <=> dTDP-4-oxo-6-deoxy-D-glucose + H2O (R06513, EC 4.2.1.46). Catalysed by dTDP-glucose 4,6-dehydratase: BGM20_13175.

[Compounds on the reference map, across all species]
D-Glucose 1-phosphate; dTDP-glucose; dTDP-4-amino-4,6-dideoxy-D-glucose; Acarbose; dTDP-4-oxo-6-deoxy-D-glucose; Validamycin A; 2-epi-5-epi-Valiolone; 2-epi-5-epi-Valiolone 7-phosphate; 5-epi-Valiolone 7-phosphate; 5-epi-Valiolone; 2-Keto-5-epi-valiolone; Valienone; Valienone 7-phosphate; Salbostatin; Cetoniacytone A; Validoxylamine A; alpha-D-Sedoheptulopyranose 7-phosphate; Acarbose 7IV-phosphate; 5-epi-Valiolol 7-phosphate; 1-epi-Valienol 7-phosphate; 1,7-Diphospho-1-epi-valienol; NDP-1-epi-valienol 7-phosphate; dTDP-acarviose-7-phosphate; 1-epi-Valienol 1-phosphate; NDP-1-epi-valienol; Salbostatin 6'-phosphate; Validamine 7-phosphate; Validone 7-phosphate; Validoxylamine A 7'-phosphate; 2-Amino-5-epi-valiolone; 2-Aminovalienone; Cetoniacytone B; Validamycin B; Valienol 1-phosphate; GDP-valienol; Valienol 7-phosphate

[Related pathways]
Pentose phosphate pathway; Amino sugar and nucleotide sugar metabolism
